IMP biosynthesis via salvage pathway in Mycobacterium bourgelatii

Class: Purine metabolism. Proteins placed by automatic annotation (unreviewed entries).

Sub-pathway: IMP from hypoxanthine
Step 1 of 1: hypoxanthine phosphoribosyltransferase (EC 2.4.2.8). Genes: hpt (MBOU_52580, A0A7I9YXD4)
  GMP + diphosphate = guanine + 5-phospho-alpha-D-ribose 1-diphosphate [RHEA:25424]
  IMP + diphosphate = hypoxanthine + 5-phospho-alpha-D-ribose 1-diphosphate [RHEA:17973]
